L-isoleucine biosynthesis in Fusarium nygamai

Class: Amino-acid biosynthesis. Proteins placed by automatic annotation (unreviewed entries).

Sub-pathway: 2-oxobutanoate from L-threonine
Step 1 of 1: threonine ammonia-lyase (EC 4.3.1.19). Genes: FNYG_06749 (A0A2K0WCM8)
  L-threonine = 2-oxobutanoate + NH4(+) [RHEA:22108]

Sub-pathway: L-isoleucine from 2-oxobutanoate
Step 1 of 4: acetolactate synthase (EC 2.2.1.6). Genes: FNYG_03027 (A0A2K0WMI0)
  2 pyruvate + H(+) = (2S)-2-acetolactate + CO2 [RHEA:25249]
Step 2 of 4: ketol-acid reductoisomerase (NADP(+)) (EC 1.1.1.86); ketol-acid reductoisomerase [NAD(P)(+)] (EC 1.1.1.383). Genes: FNYG_09452 (A0A2K0W4E1)
  (2R)-2,3-dihydroxy-3-methylbutanoate + NADP(+) = (2S)-2-acetolactate + NADPH + H(+) [RHEA:22068]
  (2R,3R)-2,3-dihydroxy-3-methylpentanoate + NADP(+) = (S)-2-ethyl-2-hydroxy-3-oxobutanoate + NADPH + H(+) [RHEA:13493]
Step 3 of 4: dihydroxy-acid dehydratase (EC 4.2.1.9). Genes: FNYG_11311 (A0A2K0VZQ4), FNYG_01485 (A0A2K0WSN8)
  (2R)-2,3-dihydroxy-3-methylbutanoate = 3-methyl-2-oxobutanoate + H2O [RHEA:24809]
  (2R,3R)-2,3-dihydroxy-3-methylpentanoate = (S)-3-methyl-2-oxopentanoate + H2O [RHEA:27694]

Not placed at a step:
Other members. Genes: FNYG_02115 (A0A2K0WQD5)
